A KEGG organism pathway
Organism: Alistipes dispar (Prokaryotes > Bacteria > Bacteroidota > Alistipes)
The steps and any description are KEGG's general ones. This genome's genes are matched to them by orthology.

## Interactions and regulation (reference wiring, genes placed by orthology)
* Orthophosphate is linked to phoR (relation type not given).
* phoR activates phoP by phosphorylation.
* phoP induces expression of A5CPEGH6_06830 [ALP]/A5CPEGH6_16580 [ALP].
* D-Glucose 6-phosphate is linked to uhpC (relation type not given).
* Potassium cation activates A5CPEGH6_23520 [kdpD].

## Genes
* phoR (A5CPEGH6_18990): two-component sensor histidine kinase [K07636; EC 2.7.13.3]
* phoP (A5CPEGH6_05280): DNA-binding response regulator [K07658]
* A5CPEGH6_06830: alkaline phosphatase [K01077; EC 3.1.3.1]
* A5CPEGH6_16580: hypothetical protein [K01077; EC 3.1.3.1]
* A5CPEGH6_06880: serine protease [K04771; EC 3.4.21.107]
* A5CPEGH6_10030: protease [K04771; EC 3.4.21.107]
* A5CPEGH6_23520: hypothetical protein [K07646; EC 2.7.13.3]
* kdpA (A5CPEGH6_23560): potassium-transporting ATPase potassium-binding subunit [K01546]
* kdpB (A5CPEGH6_23550): potassium-transporting ATPase ATP-binding subunit [K01547; EC 7.2.2.6]
* kdpC (A5CPEGH6_23540): potassium-transporting ATPase KdpC subunit [K01548]
* dnaA (A5CPEGH6_00010): chromosomal replication initiator protein DnaA [K02313]
* porY (A5CPEGH6_10510): two-component sensor histidine kinase [K13533; EC 2.7.13.3]
* uhpC (A5CPEGH6_17470): MFS transporter [K07783]
* A5CPEGH6_00370: glutamine synthetase [K01915; EC 6.3.1.2]
* A5CPEGH6_18240: glutamine synthetase [K01915; EC 6.3.1.2]
* A5CPEGH6_11660: sigma-54-dependent Fis family transcriptional regulator [K07713]
* rpoN (A5CPEGH6_17850): RNA polymerase sigma-54 factor [K03092]
* glsA (A5CPEGH6_20100): glutaminase [K01425; EC 3.5.1.2]
* A5CPEGH6_16640: cytochrome d ubiquinol oxidase subunit I [K00425; EC 7.1.1.7]
* A5CPEGH6_16630: cytochrome
* ubiquinol: oxidase subunit II [K00426; EC 7.1.1.7]
* A5CPEGH6_03720: transporter [K12340]
* A5CPEGH6_07430: membrane protein [K12340]
* A5CPEGH6_07520: transporter [K12340]
* A5CPEGH6_10090: membrane protein [K12340]
* A5CPEGH6_10900: transporter [K12340]
* A5CPEGH6_12010: membrane protein [K12340]
* A5CPEGH6_20790: transporter [K12340]
* A5CPEGH6_22250: membrane protein [K12340]
* A5CPEGH6_21810: phosphotyrosine protein phosphatase [K25307; EC 3.1.3.48]
* A5CPEGH6_04530: DNA-directed RNA polymerase sigma-70 factor [K23514]
* A5CPEGH6_09930: DNA-directed RNA polymerase sigma-70 factor [K23514]
* A5CPEGH6_13680: DNA-directed RNA polymerase sigma-70 factor [K23514]
* A5CPEGH6_21440: DNA-directed RNA polymerase sigma-70 factor [K23514]
* A5CPEGH6_22370: DNA-directed RNA polymerase sigma-70 factor [K23514]
* A5CPEGH6_04540: anti-sigma factor [K07165]
* A5CPEGH6_21430: anti-sigma factor [K07165]
* A5CPEGH6_22360: hypothetical protein [K07165]
* A5CPEGH6_22420: anti-sigma factor [K07165]

The pathway described above: Two-component system - Alistipes dispar
KEGG pathway ada02020
Class: Environmental Information Processing > Signal transduction

Two-component signal transduction systems enable bacteria to sense, respond, and adapt to changes in their environment or in their intracellular state. Each two-component system consists of a sensor protein-histidine kinase (HK) and a response regulator (RR). In the prototypical two-component pathway, the sensor HK phosphorylates its own conserved His residue in response to a signal(s) in the environment. Subsequently, the phosphoryl group of HK is transferred onto a specific Asp residue on the RR. The activated RR can then effect changes in cellular physiology, often by regulating gene expression. Two-component pathways thus often enable cells to sense and respond to stimuli by inducing changes in transcription.
